Organism: Parabacteroides sp. D13
Category: Metabolite Pathway / Metabolic
Propagated by homology from SMP0001037

Reactions among these elements
1. Tetradecanoyl-CoA  + Hydrogen Ion + an oxidized electron-transfer flavoprotein  => Reduced electron-transfer flavoprotein + (2E)-Tetradecenoyl-CoA

Proteins
Uncharacterized protein

Genes in the diagram
menB, HMPREF0619_04177, HMPREF0619_03764, HMPREF0619_00990

Compounds and other labels in the diagram
(2E)-Tetradecenoyl-CoA; 3-Hydroxytetradecanoyl-CoA; 3-Oxotetradecanoyl-CoA; Acetyl-CoA; Adenosine monophosphate; Adenosine triphosphate; an oxidized electron-transfer flavoprotein ; Coenzyme A; Fatty acid; Hydrogen Ion; Lauroyl-CoA; Myristic acid; NAD; NADH; Reduced electron-transfer flavoprotein; Tetradecanoyl-CoA ; Water

Description
Fatty acid oxidation is also known as beta-oxidation. Fatty acids are an important energy source because they are anhydrous and can be reduced. Fatty acids are good sources of energy as they yield more energy than carbohydrates. The fatty acid oxidation pathway degrades fatty acids into acetyl-CoA under anaerobic and aerobic conditions. Enzymes of this pathway can process short and long chain fatty acids. The first step in the pathway is the conversion of acyl-CoA to enoyl-CoA. The pathway continues in a cycle, each turn removing two carbon atoms from the input acyl-CoA to produce acetyl-CoA. Each turn also produces NADH.

Pathway: Fatty Acid Oxidation (Myristate) (SMP0374622)